# Protein translocation > endoplasmic reticulum > co-translational insertion system > SRP (signal recognition particle) receptor complex

Organism: Quercus lobata
Source: MapMan bin assignment (PLAZA 5.0)

Protein translocation > endoplasmic reticulum > co-translational insertion system > SRP (signal recognition particle) receptor complex > component SR-alpha (2):
- LOC115977265 (signal recognition particle receptor subunit alpha-like)
- LOC115976329 (signal recognition particle receptor subunit alpha-like)

Protein translocation > endoplasmic reticulum > co-translational insertion system > SRP (signal recognition particle) receptor complex > component SR-beta (1):
LOC115982522

Identifier: 23.3.1.2
Parent bin: Protein translocation > endoplasmic reticulum > co-translational insertion system
Child terms with annotated genes: Protein translocation > endoplasmic reticulum > co-translational insertion system > SRP (signal recognition particle) receptor complex > component SR-alpha (2); Protein translocation > endoplasmic reticulum > co-translational insertion system > SRP (signal recognition particle) receptor complex > component SR-beta (1)
